# Protein homeostasis > protein quality control > mitochondrial Hsp70 chaperone system > co-chaperone (Hsp40)

Organism: Beta vulgaris
Source: MapMan bin assignment (PLAZA 5.0)

Genes assigned to this bin (2):
- EL10Ac3g05078
- EL10Ac1g01088

Identifier: 19.1.3.2
Parent bin: Protein homeostasis > protein quality control > mitochondrial Hsp70 chaperone system
